One subsystem of EMBL GEMs Rubellimicrobium thermophilum DSM 16684, a genome-scale metabolic model of Rubellimicrobium thermophilum DSM 16684: 3 reactions and 2 genes.
The model file names no subsystems; reactions are grouped by the subsystem or pathway that their identifiers have in BiGG, VMH, KEGG or MetaCyc, so a group may be only a fragment of its pathway.

1. HSDx, EC 1.1.1.3
   L-Homoserine + Nicotinamide adenine dinucleotide ⇌ L-Aspartate 4-semialdehyde + H+ + Nicotinamide adenine dinucleotide - reduced  (cytosol)
   Genes: WP_021097425.1

2. L-allo-Threonine Aldolase, EC 4.1.2.5
   L-Allo-threonine → Acetaldehyde + Glycine  (cytosol)
   Genes: WP_021098960.1

3. Threonine aldolase, EC 4.1.2.5
   L-Threonine → Acetaldehyde + Glycine  (cytosol)
   Genes: WP_021098960.1

Genes: WP_021097425.1, WP_021098960.1

Subsystem: Glycine, serine, alanine, and threonine metabolism